Nitrogen metabolism in Pseudomonas ceruminis
Subsystem of 2740516.4 (emmamglass/ProbioticsAndWomensHealth), a genome-scale metabolic model of Pseudomonas ceruminis. It holds 9 reactions and 20 genes.
The model file names no subsystems; reactions are grouped by the subsystem or pathway that their identifiers have in BiGG, VMH, KEGG or MetaCyc, so a group may be only a fragment of its pathway.
The model names genes by KEGG entries, such as ppw:PputW619_0709. These are probably homologs, not this organism's own genes.

1. ATP:carbamate phosphotransferase (rxn01016_c), EC 2.7.2.2
   Carbamate + ATP <-> ADP + Carbamoylphosphate  (cytosol)
   Genes: haxi:HAALTHF_04080n or ppw:PputW619_0709 or pput:L483_04845 or pen:PSEEN0256 or ppw:PputW619_0708

2. reduced ferredoxin:dinitrogen oxidoreductase (ATP-hydrolysing) (rxn06874_c), EC 1.18.6.1
   N2 + 16 H2O + 16 ATP + 8 Reducedferredoxin <-> H2 + 16 ADP + 16 Phosphate + 2 NH3 + 6 H+ + 8 Oxidizedferredoxin  (cytosol)
   Genes: mka:MK1416 or capr:EQM14_11955

3. Ferredoxin--Nitrite Reductase (rxn32447_c), EC 1.7.7.1
   7 H+ + Nitrite + 6 Reducedferredoxin <-> 2 H2O + NH3 + 6 Oxidizedferredoxin  (cytosol)
   Genes: fmr:Fuma_05799

4. Nitrile aminohydrolase (rxn00388_c), EC 3.5.5.1, 3.5.5.2, 3.5.5.5
   R-CN + 2 H2O <-> NH3 + Carboxylic acid  (cytosol)
   Genes: dar:Daro_3329

5. ethylnitronate:oxygen 2-oxidoreductase (nitrite-forming) (rxn14250_c), EC 1.13.12.16
   Ethylnitronate + O2 + H+ + FMNH2 <-> H2O + FMN + Acetaldehyde + Nitrite  (cytosol)
   Genes: ppg:PputGB1_0460 or ppw:PputW619_3196

6. Nitrite Reductase (No-Forming) (rxn35316_c), EC 1.7.2.1
   Nitrite + H+ + Cytochrome c2+ <-> NO + H2O + Cytochrome c3+  (cytosol)
   Genes: ttr:Tter_2149 or bbet:F8237_21545 or put:PT7_3282

7. ammonia:ferricytochrome-c oxidoreductase (rxn03978_c), EC 1.7.2.2
   2 H2O + NH3 + 6 Cytochrome c3+ <-> 7 H+ + Nitrite + 6 Cytochrome c2+  (cytosol)
   Genes: prag:EKN56_20175 or cbra:A6J81_15195

8. Nitric-Oxide:Oxidized Azurin Oxidoreductase (rxn05890_c), EC 1.7.2.1
   Oxidized azurin + H2O + NO <-> Reduced azurin + H+ + Nitrite  (cytosol)
   Genes: ttr:Tter_2149 or bbet:F8237_21545 or put:PT7_3282

9. ammonium-hydroxide:NADP+ oxidoreductase (rxn14028_c), EC 1.7.1.4
   3 NADH + 4 H+ + Nitrite -> NH4OH + H2O + 3 NAD  (cytosol)
   Genes: ppw:PputW619_1260 or aprs:BI364_15200 or ppt:PPS_1354 or pgb:H744_2c2739

Genes: ttr:Tter_2149, bbet:F8237_21545, put:PT7_3282, haxi:HAALTHF_04080n, ppw:PputW619_0709, pput:L483_04845, pen:PSEEN0256, ppw:PputW619_0708, mka:MK1416, capr:EQM14_11955, prag:EKN56_20175, cbra:A6J81_15195, dar:Daro_3329, ppw:PputW619_1260, aprs:BI364_15200, ppt:PPS_1354, pgb:H744_2c2739, ppg:PputGB1_0460, ppw:PputW619_3196, fmr:Fuma_05799